Organism: Marinobacter pelagius. Proteins placed by automatic annotation (unreviewed entries).

Sub-pathway: protoheme from protoporphyrin-IX
Step 1 of 1: protoporphyrin ferrochelatase (EC 4.98.1.1); coproporphyrin ferrochelatase (EC 4.99.1.9). Genes: hemH (SAMN04487961_3180, A0A1I4ZDN1)
  heme b + 2 H(+) = protoporphyrin IX + Fe(2+) [RHEA:22584]
  Fe-coproporphyrin III + 2 H(+) = coproporphyrin III + Fe(2+) [RHEA:49572]

Not placed at a step:
Other members. Genes: SAMN04487961_0117 (A0A1I4QIB4)

Pathway: protoheme biosynthesis (porphyrin-containing compound metabolism) in Marinobacter pelagius.
